Pathway: O-Antigen nucleotide sugar biosynthesis - Nocardia nova
KEGG pathway nno00541
Organism: Nocardia nova (Prokaryotes > Bacteria > Actinomycetota > Nocardia)
Genes are placed on KEGG's reference pathway by orthology. The organism may not use every step.
Class: Metabolism > Glycan biosynthesis and metabolism

dTDP-L-Rha biosynthesis, Glc-1P => dTDP-L-Rha (module M00793, complete in this genome)
(1) D-Glucose 1-phosphate => dTDP-glucose. dTTP + D-Glucose 1-phosphate <=> Diphosphate + dTDP-glucose (R02328, EC 2.7.7.24). Catalysed by glucose-1-phosphate thymidylyltransferase: rmlA (NONO_c01680).
(2) dTDP-glucose => dTDP-4-oxo-6-deoxy-D-glucose. dTDP-glucose <=> dTDP-4-oxo-6-deoxy-D-glucose + H2O (R06513, EC 4.2.1.46). Catalysed by dTDP-glucose 4,6-dehydratase: NONO_c01710.
(3) dTDP-4-oxo-6-deoxy-D-glucose <=> dTDP-4-dehydro-beta-L-rhamnose (R06514, EC 5.1.3.13). Catalysed by dTDP-4-dehydrorhamnose 3,5-epimerase: rmlC (NONO_c01670).
(4) dTDP-4-dehydro-beta-L-rhamnose => dTDP-L-rhamnose. dTDP-L-rhamnose + NADP+ <=> dTDP-4-dehydro-beta-L-rhamnose + NADPH + H+ (R02777, EC 1.1.1.133). Catalysed by dTDP-4-dehydrorhamnose reductase: rmlD (NONO_c63370).

Further reactions
  UDP-glucose => UDP-glucuronate. UDP-glucose + H2O + 2 NAD+ <=> UDP-glucuronate + 2 NADH + 2 H+ (R00286, EC 1.1.1.22). Catalysed by UDPglucose 6-dehydrogenase: NONO_c73000.
  dTDP-4-oxo-6-deoxy-D-glucose => dTDP-4-amino-4,6-dideoxy-D-galactose. dTDP-4-amino-4,6-dideoxy-D-galactose + 2-Oxoglutarate <=> dTDP-4-oxo-6-deoxy-D-glucose + L-Glutamate (R04438, EC 2.6.1.59). Catalysed by dTDP-4-amino-4,6-dideoxygalactose transaminase: rffA (NONO_c25640).
  D-Glucose 1-phosphate <=> UDP-glucose. UTP + D-Glucose 1-phosphate <=> Diphosphate + UDP-glucose (R00289, EC 2.7.7.9). Catalysed by UTP--glucose-1-phosphate uridylyltransferase: hasC2 (NONO_c23800), NONO_c67690, NONO_c70080.
  N-Acetyl-alpha-D-glucosamine 1-phosphate => UDP-N-acetyl-alpha-D-glucosamine. UTP + N-Acetyl-alpha-D-glucosamine 1-phosphate <=> Diphosphate + UDP-N-acetyl-alpha-D-glucosamine (R00416, EC 2.7.7.23). Catalysed by bifunctional UDP-N-acetylglucosamine pyrophosphorylase / glucosamine-1-phosphate N-acetyltransferase: glmU (NONO_c66300).

Other genes on the map
  NONO_c35140: NAD dependent epimerase/dehydratase family protein [K01784; EC 5.1.3.2]
  NONO_c35170: putative UDP-glucose 4-epimerase [K01784; EC 5.1.3.2]
  galE (NONO_c53420): UDP-glucose 4-epimerase [K01784; EC 5.1.3.2]
  NONO_c70350: NAD dependent epimerase/dehydratase family protein [K01784; EC 5.1.3.2]
  glf (NONO_c01380): UDP-galactopyranose mutase [K01854; EC 5.4.99.9]
  manA (NONO_c63310): putative mannose-6-phosphate isomerase ManA [K01809; EC 5.3.1.8]
  NONO_c11240: phosphomannomutase [K01840; EC 5.4.2.8]
  manB (NONO_c63290): putative phosphomannomutase ManB [K01840; EC 5.4.2.8]

Modules complete in this genome
  dTDP-L-Rha biosynthesis, Glc-1P => dTDP-L-Rha (M00793)
